Glutathione biosynthesis in Gluconobacter wancherniae NBRC 103581

Class: Sulfur metabolism. Proteins placed by automatic annotation (unreviewed entries).

Sub-pathway: glutathione from L-cysteine and L-glutamate
Step 2 of 2: glutathione synthase (EC 6.3.2.3). Genes: gshB (GWA01_05070, A0A511B4J0)
  gamma-L-glutamyl-L-cysteine + glycine + ATP = glutathione + ADP + phosphate + H(+) [RHEA:13557]
